One carbon pool by folate - Flavobacterium davisii
KEGG pathway fdv00670
Organism: Flavobacterium davisii (Prokaryotes > Bacteria > Bacteroidota > Flavobacterium)
Genes are placed on KEGG's reference pathway by orthology. The organism may not use every step.
Only part of this genome's gene assignments is listed here.
Class: Metabolism > Metabolism of cofactors and vitamins

Reactions
- Tetrahydrofolate <=> 5,10-Methylenetetrahydrofolate. 5,10-Methylenetetrahydrofolate + Glycine + H2O <=> Tetrahydrofolate + L-Serine (R00945, EC 2.1.2.1). Catalysed by glycine hydroxymethyltransferase: JJC05_01395.
- Tetrahydrofolate <=> 5,10-Methylenetetrahydrofolate. [Protein]-S8-aminomethyldihydrolipoyllysine + Tetrahydrofolate <=> Dihydrolipoylprotein + 5,10-Methylenetetrahydrofolate + Ammonia (R04125, EC 2.1.2.10). Catalysed by glycine cleavage system T protein (aminomethyltransferase): gcvT (JJC05_14700).
- 5,10-Methenyltetrahydrofolate => Folinic acid. Folinic acid <=> 5,10-Methenyltetrahydrofolate + H2O (R02300, EC 2.1.2.10). Catalysed by glycine cleavage system T protein (aminomethyltransferase): gcvT.
- 10-Formyltetrahydrofolate <=> Tetrahydrofolate. 10-Formyltetrahydrofolate + 1-(5'-Phosphoribosyl)-5-amino-4-imidazolecarboxamide <=> Tetrahydrofolate + 1-(5'-Phosphoribosyl)-5-formamido-4-imidazolecarboxamide (R04560, EC 2.1.2.3). Catalysed by phosphoribosylaminoimidazolecarboxamide formyltransferase / IMP cyclohydrolase: purH (JJC05_06220).

Other genes on the map
- gcvH (JJC05_06775): glycine cleavage system H protein [K02437]
